MapMan bin: Nucleotide metabolism > purines > phosphotransfers > adenylate kinase
Species: Physcomitrium patens
Database: MapMan bin assignment (MapMan store resource 542)
Identifier: 6.1.4.1
Parent bin: Nucleotide metabolism > purines > phosphotransfers

Genes assigned to this bin (7):
pp3c2_28130v3.1 pp3c21_9280v3.1 pp3c6_20610v3.1 pp3c11_22230v3.1 pp3c11_11060v3.1 pp3c27_6280v3.1 pp3c19_8030v3.1
